A KEGG organism pathway
Organism: Planococcus liqunii (Prokaryotes > Bacteria > Bacilli > Planococcus)
Projected from a reference pathway through KEGG orthologs, so not all of it need apply to this organism.
Only part of this genome's gene assignments is listed here.

[Genes]
ligA (QWY22_05105): (GenBank) NAD-dependent DNA ligase LigA [K01972; EC 6.5.1.2]
dnaB (QWY22_19435): (GenBank) replicative DNA helicase [K02314; EC 5.6.2.3]
dnaG (QWY22_08295): (GenBank) DNA primase [K02316; EC 2.7.7.101]
polA (QWY22_07380): (GenBank) DNA polymerase I [K02335; EC 2.7.7.7]
dnaE (QWY22_07300): (GenBank) DNA polymerase III subunit alpha [K02337; EC 2.7.7.7]
dnaN (QWY22_00010): (GenBank) DNA polymerase III subunit beta [K02338; EC 2.7.7.7]
holA (QWY22_08165): (GenBank) DNA polymerase III subunit delta [K02340; EC 2.7.7.7]
holB (QWY22_00175): (GenBank) DNA polymerase III subunit delta' [K02341; EC 2.7.7.7]
QWY22_03295: 3'-5' exonuclease [K02342; EC 2.7.7.7]
dnaX (QWY22_00120): (GenBank) DNA polymerase III subunit gamma\/tau [K02343; EC 2.7.7.7]
ssb (QWY22_15450): single-strand DNA-binding protein [K03111]
ssb (QWY22_19460): single-strand DNA-binding protein [K03111]
QWY22_04780: reverse transcriptase-like protein [K03469; EC 3.1.26.4]
QWY22_11570: ribonuclease HI family protein [K03469; EC 3.1.26.4]
QWY22_12690: ribonuclease HII [K03470; EC 3.1.26.4]
rnhC (QWY22_07510): (GenBank) ribonuclease HIII [K03471; EC 3.1.26.4]
QWY22_12595: PolC-type DNA polymerase III [K03763; EC 2.7.7.7]

The pathway described above: DNA replication - Planococcus liqunii
KEGG pathway pliq03030
Class: Genetic Information Processing > Replication and repair
